# Pseudomonas palleroniana Q1

Carbohydrate-active enzymes of this genome, by CAZy family (locus or protein name [GenBank protein]).
Taxonomy ID: 191390
Lineage: cellular organisms; Bacteria; Pseudomonadati; Pseudomonadota; Gammaproteobacteria; Pseudomonadales; Pseudomonadaceae; Pseudomonas
Glycoside Hydrolases (GH) in 42 proteins; GlycosylTransferases (GT) in 36 proteins; Polysaccharide Lyases (PL) in 2 proteins; Carbohydrate Esterases (CE) in 4 proteins; Auxiliary Activitys (AA) in 1 proteins; Carbohydrate-Binding Modules (CBM) in 8 proteins

GH3
  MJP36_22485 (NagZ) [UOK37241.1]
  MJP36_23175 (BglX) [UOK37369.1]
GH8
  MJP36_07855 [UOK39758.1]
GH10
  MJP36_17025 [UOK36213.1]
GH13
  MJP36_15710 [UOK35968.1]
  MJP36_18150 [UOK36427.1]
  MJP36_07580 (TreC) [UOK39708.1]
  MJP36_15905 (TreS) [UOK36002.1]
  MJP36_18145 (TreS) [UOK36426.1]
GH15
  MJP36_20690 [UOK36912.1]
GH17
  MJP36_21430 [UOK37042.1]
GH17+GT2
  MJP36_23835 [UOK37496.1]
GH18+CBM12
  MJP36_20140 [UOK36807.1]
GH19
  MJP36_17435 [UOK36291.1]
  MJP36_15405 [UOK35909.1]
  MJP36_24145 [UOK41088.1]
GH23
  MJP36_10105 [UOK40171.1]
  MJP36_07600 (MltF) [UOK39712.1]
  MJP36_21950 [UOK37140.1]
  MJP36_22550 [UOK37253.1]
GH23+CBM50+CBM50
  MJP36_18720 [UOK36534.1]
GH24
  MJP36_09770 [UOK40108.1]
GH32
  MJP36_16635 [UOK36140.1]
GH33
  MJP36_07295 [UOK39654.1]
GH39
  MJP36_20740 [UOK36922.1]
GH50
  MJP36_23485 [UOK37428.1]
GH68
  MJP36_26465 [UOK37995.1]
GH73
  MJP36_10955 (FlgJ) [UOK40334.1]
GH77
  MJP36_15715 (MalQ) [UOK35969.1]
GH102
  MJP36_04265 [UOK39085.1]
GH103
  MJP36_05945 [UOK39399.1]
  MJP36_05910 (MltB) [UOK39393.1]
GH186
  MJP36_24045 [UOK37538.1]
  MJP36_00255 [UOK41106.1]
GHnc
  MJP36_14845 [UOK35801.1]
  MJP36_20320 [UOK36842.1]
  MJP36_09380 (MltG) [UOK40034.1]
  MJP36_05915 [UOK39394.1]
GT2
  MJP36_20720 [UOK36918.1]
  MJP36_27615 [UOK38215.1]
  MJP36_27835 [UOK38259.1]
  MJP36_16390 (ArnC) [UOK36095.1]
  MJP36_15680 [UOK35962.1]
  MJP36_25050 (Alg8) [UOK37729.1]
  MJP36_01345 (PgaC) [UOK38526.1]
GT4
  MJP36_27620 [UOK38216.1]
  MJP36_27640 [UOK38220.1]
  MJP36_20745 [UOK36923.1]
  MJP36_22075 [UOK37164.1]
  MJP36_22080 [UOK37165.1]
  MJP36_20750 [UOK36924.1]
  MJP36_27680 [UOK38228.1]
  MJP36_07050 [UOK39606.1]
  MJP36_20735 [UOK36921.1]
GT5
  MJP36_15725 (GlgA) [UOK35971.1]
GT9
  MJP36_27685 (WaaC) [UOK38229.1]
  MJP36_27690 (WaaF) [UOK38230.1]
GT19
  MJP36_23720 (LpxB) [UOK37474.1]
GT28
  MJP36_25265 (MurG) [UOK37770.1]
GT30
  MJP36_27565 (WaaA) [UOK38205.1]
GT35
  MJP36_00370 [UOK38345.1]
GT51
  MJP36_03965 (MtgA) [UOK39026.1]
  MJP36_06750 (MrcB) [UOK39553.1]
  MJP36_00050 [UOK38284.1]
  MJP36_02325 (PbpC) [UOK38709.1]
GT83
  MJP36_12740 (ArnT) [UOK40665.1]
  MJP36_16375 (ArnT) [UOK36092.1]
GT104
  MJP36_21830 (EarP) [UOK37116.1]
GT119
  MJP36_25270 (FtsW) [UOK37771.1]
  MJP36_05905 (RodA) [UOK40968.1]
GT121
  MJP36_27610 [UOK38214.1]
GT122
  MJP36_22085 [UOK37166.1]
GTnc
  MJP36_18215 [UOK36439.1]
PL5
  MJP36_25080 [UOK37734.1]
PL7
  MJP36_04330 [UOK39098.1]
CE4
  MJP36_11405 (PuuE) [UOK40421.1]
CE4+GH153
  MJP36_01350 (PgaB) [UOK38527.1]
CE9
  MJP36_07635 (NagA) [UOK39719.1]
CE11
  MJP36_25235 (LpxC) [UOK37764.1]
AA10
  MJP36_18070 [UOK36411.1]
CBM48+GH13
  MJP36_15720 (TreZ) [UOK35970.1]
  MJP36_18140 (GlgB) [UOK36425.1]
  MJP36_15700 (GlgX) [UOK35966.1]
CBM50
  MJP36_27435 [UOK38179.1]
  MJP36_00700 (LysM) [UOK38407.1]
  MJP36_23635 [UOK37458.1]